Chlorella Ohadii GEM (fayazsoleymani/c_ohadii_GEM): genome-scale metabolic model of Chlorella ohadii (continued)
- glycogen biosynthesis I (from ADP-D-Glucose): 2, 5
- grixazone biosynthesis: 2, 5
- norspermidine biosynthesis: 2, 5
- spermidine biosynthesis II: 2, 5
- ectoine biosynthesis: 2, 5
- lipoate biosynthesis and incorporation I: 2, 4
- anaerobic energy metabolism (invertebrates, cytosol): 2, 6
- malate/L-aspartate shuttle pathway: 2, 6
- sulfate activation for sulfonation: 2, 8
- L-histidine degradation III: 2, 3
- chitin biosynthesis: 2, 4
- sucrose degradation IV (sucrose phosphorylase): 2, 4
- L-serine biosynthesis II: 2, 2
- CO2 fixation into oxaloacetate (anaplerotic): 2, 7
- pyruvate fermentation to ethanol I: 2, 2
- pyruvate fermentation to acetate V: 2, 9
- violaxanthin, antheraxanthin and zeaxanthin interconversion: 2, 1
- 1,2-dichloroethane degradation: 2, 4
- UTP and CTP dephosphorylation I: 2, 3
- Propanoate metabolism: 2, 5
- L-ornithine biosynthesis I: 2, 2
- allantoin degradation to ureidoglycolate I (urea producing): 1, 1
- phenylethylamine degradation I: 1, 1
- spirilloxanthin and 2,2'-diketo-spirilloxanthin biosynthesis: 1, 1
- methylglyoxal degradation IV: 1, 3
- D-glucuronate degradation I: 1, 1
- 4-hydroxyindole-3-carbonyl nitrile biosynthesis: 1, 1
- L-arabinose degradation IV: 1, 5
- glycolate and glyoxylate degradation II: 1, 5
- chitin derivatives degradation: 1, 1
- tylosin biosynthesis: 1, 1
- androgen biosynthesis: 1, 1
- L-threonine degradation II: 1, 1
- extended VTC2 cycle: 1, 1
- N-methylpyrrolidone degradation: 1, 1
- 4-aminobutanoate degradation IV: 1, 1
- 5-deoxystrigol biosynthesis: 1, 1
- NAD de novo biosynthesis IV (anaerobic): 1, 1
- urate conversion to allantoin II: 1, 1
- methylquercetin biosynthesis: 1, 1
- polymethylated quercetin biosynthesis: 1, 1
- quercetin sulfate biosynthesis: 1, 1
- glucosinolate biosynthesis from hexahomomethionine: 1, 1
- gibberellin biosynthesis III (early C-13 hydroxylation): 1, 1
- superpathway of L-aspartate and L-asparagine biosynthesis: 1, 1
- L-asparagine degradation I: 1, 1
- pyrimidine ribonucleosides salvage III: 1, 1
- 3-methylthiopropanoate biosynthesis: 1, 1
- artemisinin and arteannuin B biosynthesis: 1, 1
- free phenylpropanoid acid biosynthesis: 1, 1
- nonaprenyl diphosphate biosynthesis II: 1, 1
- 10,13-epoxy-11-methyl-octadecadienoate biosynthesis: 1, 1
- omega-sulfo-II-dihydromenaquinone-9 biosynthesis: 1, 1
- phosphatidate biosynthesis (yeast): 1, 1
- ABH and Lewis epitopes biosynthesis from type 1 precursor disaccharide: 1, 1
- biosynthesis of Lewis epitopes (H. pylori): 1, 1
- L-glutamate degradation IX (via 4-aminobutanoate): 1, 2
- L-cysteine degradation III: 1, 2
- pyruvate fermentation to opines: 1, 1
- indole glucosinolate activation (intact plant cell): 1, 1
- cyanuric acid degradation II: 1, 3
- cyanuric acid degradation I: 1, 3
- glyphosate degradation III: 1, 1
- (aminomethyl)phosphonate degradation: 1, 1
- adenine and adenosine salvage I: 1, 1
- chlorophyll a degradation I: 1, 1
- digitoxigenin biosynthesis: 1, 1
- allopregnanolone biosynthesis: 1, 1
- acyl-CoA hydrolysis: 1, 2
- phthiocerol biosynthesis: 1, 1
- protein O-[N-acetyl]-glucosylation: 1, 1
- adenine and adenosine salvage VI: 1, 1
- polybrominated dihydroxylated diphenyl ethers biosynthesis: 1, 1
- spongiadioxin C biosynthesis: 1, 1
- polybrominated phenols biosynthesis: 1, 1
- p-HBAD biosynthesis: 1, 1
- ubiquinol-8 biosynthesis (eukaryotic): 1, 1
- 4-hydroxybenzoate biosynthesis II (bacteria): 1, 1
- thiosulfate disproportionation IV (rhodanese): 1, 2
- wax esters biosynthesis I: 1, 1
- oleate beta-oxidation (reductase-dependent, yeast): 1, 1
- monoacylglycerol metabolism (yeast): 1, 1
- 8-amino-7-oxononanoate biosynthesis III: 1, 1
- lactose degradation III: 1, 3
- adlupulone and adhumulone biosynthesis: 1, 1
- L-methionine salvage cycle II (plants): 1, 1
- D-xylose degradation I: 1, 1
- xylitol degradation: 1, 1
- D-arabitol degradation: 1, 1
- di-myo-inositol phosphate biosynthesis: 1, 1
- mycothiol biosynthesis: 1, 1
- L-phenylalanine degradation V: 1, 1
- succinate fermentation to butanoate: 1, 1
- CMP phosphorylation: 1, 1
- muropeptide degradation: 1, 1
- purine deoxyribonucleosides degradation II: 1, 1
- purine deoxyribonucleosides degradation I: 1, 1
- serotonin degradation: 1, 3
- homotaurine degradation: 1, 1
- gamma-glutamyl cycle: 1, 2
- quinate degradation II: 1, 1
- quinate degradation I: 1, 1
- L-methionine biosynthesis III: 1, 2
- L-methionine salvage from L-homocysteine: 1, 2
- L-tryptophan degradation I (via anthranilate): 1, 1
- chitin degradation I (archaea): 1, 1
- L-serine biosynthesis I: 1, 1
- choline biosynthesis III: 1, 1
- psilocybin biosynthesis: 1, 1
- beta-carboline biosynthesis: 1, 1
- hydroxycinnamic acid serotonin amides biosynthesis: 1, 1
- pyrimidine ribonucleosides salvage II: 1, 2
- guanine and guanosine salvage: 1, 1
- guanine and guanosine salvage II: 1, 1
- teichuronic acid biosynthesis (B. subtilis 168): 1, 2
- UDP-alpha-D-glucuronate biosynthesis (from UDP-glucose): 1, 2
- dimethylsulfoniopropanoate biosynthesis III (algae): 1, 1
- dTDP-L-mycarose biosynthesis: 1, 2
- ethylmalonyl-CoA pathway: 1, 1
- UDP-alpha-D-xylose biosynthesis: 1, 1
- di-trans,poly-cis-undecaprenyl phosphate biosynthesis: 1, 1
- urate conversion to allantoin I: 1, 1
- dopamine degradation: 1, 3
- L-malate degradation II: 1, 5
- L-carnitine degradation III: 1, 5
- 4-amino-2-methyl-5-diphosphomethylpyrimidine biosynthesis: 1, 1
- phosphatidylcholine acyl editing: 1, 7
- alkane biosynthesis II: 1, 7
- wax esters biosynthesis II: 1, 7
- long chain fatty acid ester synthesis (engineered): 1, 7
- long-chain fatty acid activation: 1, 7
- CMP-N-acetylneuraminate biosynthesis I (eukaryotes): 1, 1
- cycloartenol biosynthesis: 1, 1
- glucosinolate biosynthesis from phenylalanine: 1, 1
- L-threonine degradation V: 1, 2
- colupulone and cohumulone biosynthesis: 1, 1
- 2-amino-3-hydroxycyclopent-2-enone biosynthesis: 1, 1
- magnoflorine biosynthesis: 1, 1
- assimilatory sulfate reduction I: 1, 2
- VTC2 cycle: 1, 1
- CMP-8-amino-3,8-dideoxy-D-manno-octulosonate biosynthesis: 1, 1
- UDP-beta-L-arabinose biosynthesis II (from beta-L-arabinose): 1, 1
- oxalate degradation III: 1, 1
- oxalate degradation II: 1, 1
- cholesterol degradation to androstenedione II (cholesterol dehydrogenase): 1, 1
- cholesterol degradation to androstenedione I (cholesterol oxidase): 1, 1
- jasmonoyl-L-isoleucine inactivation: 1, 2
- putrescine biosynthesis III: 1, 2
- superpathway of ornithine degradation: 1, 2
- sulfolactate degradation III: 1, 1
- dhurrin degradation: 1, 3
- tricin biosynthesis: 1, 1
- chrysoeriol biosynthesis: 1, 1
- 2'-deoxymugineic acid phytosiderophore biosynthesis: 1, 1
- S-adenosyl-L-methionine biosynthesis: 1, 1
- heparin degradation: 1, 1
- farnesylcysteine salvage pathway: 1, 1
- NAD phosphorylation and dephosphorylation: 1, 4
- NAD phosphorylation and transhydrogenation: 1, 4
- mannosylglucosylglycerate biosynthesis I: 1, 1
- queuosine biosynthesis II (queuine salvage): 1, 3
- tRNA-uridine 2-thiolation (thermophilic bacteria): 1, 2
- tRNA-uridine 2-thiolation (mammalian mitochondria): 1, 2
- L-alanine biosynthesis III: 1, 2
- ergothioneine biosynthesis II (fungi): 1, 1
- neurosporaxanthin biosynthesis: 1, 1
- aspirin triggered resolvin E biosynthesis: 1, 1
- taurine biosynthesis II: 1, 1
- 7-dehydroporiferasterol biosynthesis: 1, 1
- pyrimidine deoxyribonucleosides degradation: 1, 1
- L-lysine degradation I: 1, 1
- 10-trans-heptadecenoyl-CoA degradation (reductase-dependent, yeast): 1, 1
- glutathione biosynthesis: 1, 1
- ammonia assimilation cycle I: 1, 1
- L-glutamate biosynthesis IV: 1, 1
- purine ribonucleosides degradation: 1, 1
- adenosine nucleotides degradation II: 1, 1
- adenine and adenosine salvage V: 1, 1
- L-methionine degradation II: 1, 1
- L-phenylalanine biosynthesis III (cytosolic, plants): 1, 2
- 2-nitrobenzoate degradation I: 1, 1
- 2-nitrobenzoate degradation II: 1, 1
- glycosaminoglycan-protein linkage region biosynthesis: 1, 1
- cis-zeatin biosynthesis: 1, 1
- scopoletin biosynthesis: 1, 1
- chlorogenic acid biosynthesis I: 1, 1
- camalexin biosynthesis: 1, 1
- N6-L-threonylcarbamoyladenosine37-modified tRNA biosynthesis: 1, 1
- arachidonate biosynthesis I (6-desaturase, lower eukaryotes): 1, 1
- uracil degradation I (reductive): 1, 1
- creatinine degradation I: 1, 1
- creatinine degradation II: 1, 1
- fatty acid beta-oxidation IV (unsaturated, even number): 1, 1
- base-degraded thiamine salvage: 1, 1
- tRNA splicing II: 1, 4
- aldoxime degradation: 1, 1
- methylglyoxal degradation III: 1, 4
- Terpenoid backbone biosynthesis: 1, 1
- (5R)-carbapenem carboxylate biosynthesis: 1, 1
- protein S-nitrosylation and denitrosylation: 1, 1
- ipsdienol biosynthesis: 1, 3
- mono-trans, poly-cis decaprenyl phosphate biosynthesis: 1, 3
- (3R)-linalool biosynthesis: 1, 3
- viridicatumtoxin biosynthesis: 1, 3
- linalool biosynthesis I: 1, 3
- (3S)-linalool biosynthesis: 1, 3
- geranyl diphosphate biosynthesis: 1, 3
- beta-alanine biosynthesis IV: 1, 3
- alpha-tocopherol degradation: 1, 1
- PRPP biosynthesis: 1, 1
- L-glutamate degradation V (via hydroxyglutarate): 1, 1
- ethylene biosynthesis IV (engineered): 1, 1
- L-glutamate degradation I: 1, 1
- 4-aminobenzoate biosynthesis: 1, 1
- methylglyoxal degradation VI: 1, 1
- pyrethrin I biosynthesis: 1, 1
- superpathway of coenzyme A biosynthesis III (mammals): 1, 1
- phosphopantothenate biosynthesis II: 1, 1
- alkane biosynthesis I: 1, 2
- iron reduction and absorption: 1, 3
- FR-900098 and FR-33289 antibiotics biosynthesis: 1, 3
- phytol salvage pathway: 1, 2
- pyruvate fermentation to hexanol (engineered): 1, 1
- L-glutamate degradation VII (to butanoate): 1, 1
- isopropanol biosynthesis (engineered): 1, 1
- pyruvate fermentation to acetone: 1, 1
- pyruvate fermentation to acetate I: 1, 1
- pyruvate fermentation to butanoate: 1, 1
- pyruvate fermentation to butanol I: 1, 1
- pyruvate fermentation to acetate VII: 1, 1
- pyruvate fermentation to acetate III: 1, 1
- acylceramide biosynthesis: 1, 1
- (5Z)-dodecenoate biosynthesis II: 1, 1
- glutathione degradation (DUG pathway - yeast): 1, 1
- paspaline biosynthesis: 1, 1
- ophiobolin F biosynthesis: 1, 1
- fusicoccin A biosynthesis: 1, 1
- brassicicene C biosynthesis: 1, 1
- geranylgeranyl diphosphate biosynthesis: 1, 1
- plaunotol biosynthesis: 1, 1
- arsenate detoxification IV (mycothiol): 1, 1
- aurachin A, B, C and D biosynthesis: 1, 1
- ectoine degradation: 1, 1
- chlorophyll a biosynthesis III: 1, 1
- oleate biosynthesis IV (anaerobic): 1, 1
- nicotinate degradation III: 1, 2
- alpha-linolenate biosynthesis I (plants and red algae): 1, 1
- mevalonate degradation: 1, 1
- ketogenesis: 1, 1
- 7-(3-amino-3-carboxypropyl)-wyosine biosynthesis: 1, 1
- methylwyosine biosynthesis: 1, 1
- delta-carotene biosynthesis: 1, 2
- NADH repair: 1, 1
- cardiolipin and phosphatidylethanolamine biosynthesis (Xanthomonas): 1, 1
- pyrimidine nucleobases salvage I: 1, 2
- [2Fe-2S] iron-sulfur cluster biosynthesis: 1, 1
- putrescine degradation V: 1, 1
- putrescine degradation I: 1, 1
- methylglyoxal degradation I: 1, 2
- ammonia oxidation II (anaerobic): 1, 1
- nitrite-dependent anaerobic methane oxidation: 1, 1
- nitrate reduction VII (denitrification): 1, 1
- nitrifier denitrification: 1, 1
- L-glutamate biosynthesis III: 1, 4
- prenylated FMNH2 biosynthesis: 1, 1
- L-glutamine degradation I: 1, 2
- triacylglycerol degradation: 1, 4
- 10-cis-heptadecenoyl-CoA degradation (yeast): 1, 1
- protein O-mannosylation III (mammals, core M3): 1, 1
- protein O-mannosylation II (mammals, core M1 and core M2): 1, 1
- acyl carrier protein activation: 1, 1
- acyl carrier protein metabolism: 1, 1
- phosphate acquisition: 1, 3
- thioredoxin pathway: 1, 3
- bacteriochlorophyll e biosynthesis: 1, 1
- bacteriochlorophyll d biosynthesis: 1, 1
- bacteriochlorophyll c biosynthesis: 1, 1
- bacteriochlorophyll a biosynthesis: 1, 1
- lupulone and humulone biosynthesis: 1, 1
- sulfide oxidation IV (mitochondria): 1, 4
- sulfite oxidation IV: 1, 4
- (2S,3E)-2-amino-4-methoxy-but-3-enoate biosynthesis: 1, 1
- superpathway of purine nucleotides de novo biosynthesis II: 1, 4
- hydroxylated fatty acid biosynthesis (plants): 1, 1
- methanol oxidation to formaldehyde IV: 1, 1
- sulfur reduction III: 1, 1
- 3-amino-4,7-dihydroxy-coumarin biosynthesis: 1, 1
- ribose phosphorylation: 1, 2
- palmatine biosynthesis: 1, 1
- epiberberine biosynthesis: 1, 1
- coptisine biosynthesis: 1, 1
- berberine biosynthesis: 1, 1
- N-3-oxalyl-L-2,3-diaminopropanoate biosynthesis: 1, 3
- L-cysteine biosynthesis VII (from S-sulfo-L-cysteine): 1, 3
- D-cycloserine biosynthesis: 1, 3
- cis-vaccenate biosynthesis: 1, 1
- ammonia oxidation IV (autotrophic ammonia oxidizers): 1, 1
- Triacylglycerol degradation: 1, 2
- sulfoacetaldehyde degradation III: 1, 1
- spinosyn A biosynthesis: 1, 1
- heparan sulfate degradation: 1, 1
- pyridoxal 5'-phosphate biosynthesis I: 1, 1
- 5-hydroxybenzimidazolyl adenosylcobamide biosynthesis from adenosylcobinamide-GDP: 1, 1
- S-(6-hydroxy-4-methylhexan-4-yl)-L-cysteinylglycine biosynthesis: 1, 3
- phosphatidylinositol biosynthesis II (eukaryotes): 1, 1
- superpathway of phospholipid biosynthesis II (plants): 1, 1
- heme degradation V: 1, 1
- L-asparagine biosynthesis II: 1, 1
- 3-amino-5-hydroxybenzoate biosynthesis: 1, 1
- sorgoleone biosynthesis: 1, 1
- heme b biosynthesis II (oxygen-independent): 1, 3
- NAD salvage pathway IV (from nicotinamide riboside): 1, 2
- succinate to cytochrome bd oxidase electron transfer: 1, 3
- succinate to cytochrome bo oxidase electron transfer: 1, 3
- oleandomycin activation/inactivation: 1, 3
- ergosterol biosynthesis II: 1, 1
- putrescine biosynthesis I: 1, 2
- L-arginine degradation III (arginine decarboxylase/agmatinase pathway): 1, 2
- nickel cofactor biosynthesis: 1, 1
- sterol biosynthesis (methylotrophs): 1, 1
- glycerophosphodiester degradation: 1, 1
- flavonoid biosynthesis (in equisetum): 1, 1
- leukotriene biosynthesis: 1, 1
- anandamide biosynthesis I: 1, 1
- L-asparagine biosynthesis I: 1, 1
- galactolipid biosynthesis II: 1, 1
- superpathway of glycolysis and the Entner-Doudoroff pathway: 1, 1
- ammonia assimilation cycle II: 1, 1
- L-glutamate biosynthesis V: 1, 1
- Monoterpenoid biosynthesis: 1, 1
- pyridoxal 5'-phosphate biosynthesis II: 1, 2
- pinobanksin biosynthesis: 1, 1
- phytate degradation I: 1, 3
- guanosine nucleotides degradation III: 1, 2
- guanosine nucleotides degradation II: 1, 2
- heme degradation II: 1, 1
- phycoerythrobilin biosynthesis I: 1, 1
- phycourobilin biosynthesis: 1, 1
- phycoerythrobilin biosynthesis II: 1, 1
- phytochromobilin biosynthesis: 1, 1
- gibberellin biosynthesis I (non C-3, non C-13 hydroxylation): 1, 1
- anhydromuropeptides recycling I: 1, 1
- vancomycin resistance I: 1, 3
- heme a biosynthesis: 1, 1
- chlorobactene biosynthesis: 1, 2
- myxol-2' fucoside biosynthesis: 1, 1
- hypusine biosynthesis: 1, 1
- colanic acid building blocks biosynthesis: 1, 1
- superpathway of UDP-glucose-derived O-antigen building blocks biosynthesis: 1, 1
- D-galactose detoxification: 1, 1
- UDP-alpha-D-galactose biosynthesis: 1, 1
- mycolyl-arabinogalactan-peptidoglycan complex biosynthesis: 1, 1
- rutin degradation: 1, 1
- chitin degradation III (Serratia): 1, 2
- chitin degradation II (Vibrio): 1, 2
- nucleoside and nucleotide degradation (archaea): 1, 1
- cellulose degradation II (fungi): 1, 6
- L-glutamine degradation II: 1, 1
- L-glutamate biosynthesis I: 1, 1
- beta-Alanine metabolism: 1, 1
- D-galactarate degradation II: 1, 4
- D-glucarate degradation II: 1, 4
- D-glucuronate degradation II: 1, 4
- D-galacturonate degradation II: 1, 4
- D-arabinose degradation III: 1, 4
- trans-4-hydroxy-L-proline degradation II: 1, 4
- glutathione-peroxide redox reactions: 1, 5
- L-asparagine degradation II: 1, 1
- beta-alanine biosynthesis III: 1, 2
- Sulfur metabolism: 1, 1
- L-ascorbate degradation III: 1, 1
- L-ascorbate degradation II (bacterial, aerobic): 1, 1
- L-ascorbate degradation V: 1, 1
- dimethyl sulfide biosynthesis from methionine: 1, 1
- hopanoid biosynthesis (bacteria): 1, 1
- 4,4'-diapolycopenedioate biosynthesis: 1, 1
- staphyloxanthin biosynthesis: 1, 1
- nicotine degradation II (pyrrolidine pathway): 1, 2
- (S)-reticuline biosynthesis II: 1, 2
- Amaryllidacea alkaloids biosynthesis: 1, 2
- methanofuran biosynthesis: 1, 2
- octopamine biosynthesis: 1, 2
- hydroxycinnamic acid tyramine amides biosynthesis: 1, 2
- hydrogen sulfide biosynthesis II (mammalian): 1, 7
- salicylate degradation I: 1, 1
- 2,4-dinitrotoluene degradation: 1, 1
- L-cysteine biosynthesis III (from L-homocysteine): 1, 3
- phosphatidylcholine resynthesis via glycerophosphocholine: 1, 3
- cytidine-5'-diphosphate-glycerol biosynthesis: 1, 4
- stellariose and mediose biosynthesis: 1, 1
- lychnose and isolychnose biosynthesis: 1, 1
- stachyose biosynthesis: 1, 1
- palmitate biosynthesis (animals and fungi, cytoplasm): 1, 1
- cutin biosynthesis: 1, 1
- sporopollenin precursors biosynthesis: 1, 1
- mannitol degradation II: 1, 1
- CMP-2-keto-3-deoxy-D-glycero-D-galacto-nononate biosynthesis: 1, 1
- 2-deoxy-D-ribose degradation II: 1, 1
- S-methyl-5'-thioadenosine degradation IV: 1, 1
- D-xylose degradation II: 1, 4
- phospholipid remodeling (phosphatidylethanolamine, yeast): 1, 3
- adenosylcobalamin salvage from cobalamin: 1, 1
- glucose degradation (oxidative): 1, 1
- L-ascorbate biosynthesis VI (engineered pathway): 1, 1
- sorbitol biosynthesis II: 1, 1
- acrylate degradation: 1, 1
- rosmarinic acid biosynthesis I: 1, 4
- 4-coumarate degradation (aerobic): 1, 4
- flavonoid di-C-glucosylation: 1, 4
- flavonoid biosynthesis: 1, 4
- naringenin biosynthesis (engineered): 1, 4
- 4-coumarate degradation (anaerobic): 1, 4
- umbelliferone biosynthesis: 1, 4
- 4-hydroxybenzoate biosynthesis III (plants): 1, 4
- phaselate biosynthesis: 1, 4
- sedoheptulose bisphosphate bypass: 1, 5
- dimethyl sulfide degradation I: 1, 1
- 2-amino-3-carboxymuconate semialdehyde degradation to glutaryl-CoA: 1, 5
- L-lysine degradation XI (mammalian): 1, 5
- trans-caffeate degradation (aerobic): 1, 4
- caffeoylglucarate biosynthesis: 1, 4
- phosphatidylcholine biosynthesis III: 1, 1
- phosphatidylserine and phosphatidylethanolamine biosynthesis I: 1, 2
- lycopadiene biosynthesis: 1, 1
- ferulate degradation: 1, 4
- cinnamoyl-CoA biosynthesis: 1, 4
- Lysine degradation: 1, 1
- indole-3-acetate biosynthesis VI (bacteria): 1, 1
- menaquinol-4 biosynthesis II: 1, 1
- sinapate ester biosynthesis: 1, 1
- beta-alanine biosynthesis I: 1, 2
- L-arginine degradation X (arginine monooxygenase pathway): 1, 3
- lanosterol biosynthesis: 1, 1
- L-carnitine biosynthesis: 1, 4
- Nicotinate and nicotinamide metabolism: 1, 6
- Inositol phosphate metabolism: 1, 1
- L-lysine biosynthesis IV: 1, 1
- coenzyme B biosynthesis: 1, 1
- 6-hydroxymethyl-dihydropterin diphosphate biosynthesis V (Pyrococcus): 1, 1
- 6-hydroxymethyl-dihydropterin diphosphate biosynthesis IV (Plasmodium): 1, 1
- cyclohexanol degradation: 1, 1
- 4-chlorocatechol degradation: 1, 1
- 3-chlorocatechol degradation II (ortho): 1, 1
- threo-tetrahydrobiopterin biosynthesis: 1, 5
- erythro-tetrahydrobiopterin biosynthesis I: 1, 5
- erythro-tetrahydrobiopterin biosynthesis II: 1, 5
- lipid IVA biosynthesis (E. coli): 1, 1
- ubiquinol-6 bypass biosynthesis (eukaryotic): 1, 1
- ubiquinol-6 biosynthesis from 4-aminobenzoate (yeast): 1, 1
- lactose degradation II: 1, 1
- isopenicillin N biosynthesis: 1, 1
- luteolinidin 5-O-glucoside biosynthesis: 1, 1
- coumarin biosynthesis (via 2-coumarate): 1, 6
- leucodelphinidin biosynthesis: 1, 1
- adenosylcobinamide-GDP biosynthesis from cobyrinate a,c-diamide: 1, 1
- 3,5-dichlorocatechol degradation: 1, 1
- acrylonitrile degradation I: 1, 3
- limonene degradation IV (anaerobic): 1, 4
- lupeol biosynthesis: 1, 1
- avenacin A-1 biosynthesis: 1, 1
- glycyrrhetinate biosynthesis: 1, 1
- ginsenosides biosynthesis: 1, 1
- oleanolate biosynthesis: 1, 1
- soybean saponin I biosynthesis: 1, 1
- alpha-amyrin biosynthesis: 1, 1
- apigeninidin 5-O-glucoside biosynthesis: 1, 1
- 3,4,6-trichlorocatechol degradation: 1, 1
- 3-chlorocatechol degradation I (ortho): 1, 1
- methylsalicylate degradation: 1, 1
- Primary bile acid biosynthesis: 1, 2
- L-phenylalanine degradation I (aerobic): 1, 1
- L-tyrosine biosynthesis IV: 1, 1
- rosmarinic acid biosynthesis II: 1, 1
- cholesterol biosynthesis (plants): 1, 1
- patulin biosynthesis: 1, 4
- ubiquinol-9 biosynthesis (prokaryotic): 1, 1
- ubiquinol-9 biosynthesis (eukaryotic): 1, 1
- L-cysteine biosynthesis IX (Trichomonas vaginalis): 1, 6
- L-cysteine biosynthesis VIII (Thermococcus kodakarensis): 1, 6
- proanthocyanidins biosynthesis from flavanols: 1, 1
- lactucaxanthin biosynthesis: 1, 2
- cis-genanyl-CoA degradation: 1, 1
- juvenile hormone III biosynthesis II: 1, 4
- juvenile hormone III biosynthesis I: 1, 4
- aminopropylcadaverine biosynthesis: 1, 1
- superpathway of hyoscyamine and scopolamine biosynthesis: 1, 1
- hyoscyamine and scopolamine biosynthesis: 1, 1
- 2,4-dichlorotoluene degradation: 1, 1
- hexaprenyl diphosphate biosynthesis: 1, 1
- nonaprenyl diphosphate biosynthesis I: 1, 1
- uracil degradation III: 1, 1
- parkeol biosynthesis: 1, 1
- queuosine biosynthesis III (queuosine salvage): 1, 1
- queuosine biosynthesis I (de novo): 1, 1
- fumitremorgin C biosynthesis: 1, 1
- eumelanin biosynthesis: 1, 0
- 1,8-cineole degradation: 1, 0
- morphine biosynthesis: 1, 0
- methiin metabolism: 1, 0
- ethiin metabolism: 1, 0
- alliin metabolism: 1, 0
- propanethial S-oxide biosynthesis: 1, 0
- (Z)-phenylmethanethial S-oxide biosynthesis: 1, 0
- amaranthin biosynthesis: 1, 0
- limonene degradation II (L-limonene): 1, 0
- limonene degradation I (D-limonene): 1, 0
- lotaustralin biosynthesis: 1, 0
- linamarin biosynthesis: 1, 0
- prunasin and amygdalin biosynthesis: 1, 0
- formaldehyde oxidation III (mycothiol-dependent): 1, 0
- 5-hydroxymethylfurfural degradation: 1, 0
- felinine and 3-methyl-3-sulfanylbutan-1-ol biosynthesis: 1, 0
- L-tryptophan degradation II (via pyruvate): 1, 0
- L-cysteine degradation II: 1, 0
- L-serine degradation: 1, 0
- phenazine-1-carboxylate biosynthesis: 1, 0
- Glyoxylate and dicarboxylate metabolism: 1, 1
- Methane metabolism: 1, 1
- Taurine and hypotaurine metabolism: 1, 1
- Lysine biosynthesis: 1, 3
- Caffeine metabolism: 1, 1
- Cutin, suberine and wax biosynthesis: 1, 1
- Phosphonate and phosphinate metabolism: 1, 1
- Degradation of flavonoids: 1, 6
- Nitrotoluene degradation: 1, 0
- (+)-camphor degradation: 1, 0
- arachidonate biosynthesis II (bacteria): 1, 0
- S-methyl-5-thio-alpha-D-ribose 1-phosphate degradation II: 1, 0
- CDP-diacylglycerol synthesis, chloroplast: 1, 1
- phosphatidylglycerophosphate synthesis, chloroplast: 1, 1
- CDP-diacylglycerol synthesis, endoplasmic reticulum: 1, 1
- phosphatidylinositol synthesis, endoplasmic reticulum: 1, 1
- demand: 1, 0
- import: 1, 0
- homofuraneol biosynthesis: 1, 3
- arsenate detoxification I (mammalian): 1, 2
- furaneol and mesifurane biosynthesis: 1, 3
- starch degradation I: 1, 3
- pyruvate fermentation to (S)-acetoin: 1, 4
- pyruvate fermentation to (R)-acetoin I: 1, 4
- lipoate biosynthesis and incorporation III (Bacillus): 1, 2
- lipoate biosynthesis and incorporation II: 1, 2
- acetyl-CoA biosynthesis III (from citrate): 1, 2
- indole-3-acetate biosynthesis IV (bacteria): 1, 2
- indole-3-acetate biosynthesis III (bacteria): 1, 2
- complex N-linked glycan biosynthesis (vertebrates): 1, 2
- mycobacterial sulfolipid biosynthesis: 1, 4
- spermine and spermidine degradation II: 1, 3
- oleate biosynthesis II (animals and fungi): 1, 2
- L-lysine degradation III: 1, 2
- L-cysteine biosynthesis VI (from L-methionine): 1, 3
- acetyl-CoA biosynthesis II (NADP-dependent pyruvate dehydrogenase): 1, 2
- dissimilatory sulfate reduction II (to thiosulfate): 1, 5
- dissimilatory sulfate reduction I (to hydrogen sufide)): 1, 5
- sulfite oxidation III: 1, 5
- L-isoleucine biosynthesis V: 1, 2
- L-isoleucine degradation I: 1, 2
- L-isoleucine degradation II: 1, 2
- allantoin degradation IV (anaerobic): 1, 2
- glycogen degradation II: 1, 2
- glycogen biosynthesis III (from alpha-maltose 1-phosphate): 1, 2
- streptomycin biosynthesis: 1, 2
- starch degradation III: 1, 2
- starch degradation V: 1, 2
- trehalose degradation V: 1, 2
- GDP-glucose biosynthesis: 1, 2
- glycogen degradation I: 1, 2
- pyruvate fermentation to acetate IV: 1, 1
- superpathway of photosynthetic hydrogen production: 1, 7
- Fe(II) oxidation: 1, 12
- NADH to cytochrome bo oxidase electron transfer I: 1, 12
- NADH to cytochrome bd oxidase electron transfer I: 1, 12
- ATP biosynthesis: 1, 14
- L-arginine degradation V (arginine deiminase pathway): 1, 1
- L-phenylalanine degradation VI (Stickland reaction): 1, 6
- L-phenylalanine degradation II (anaerobic): 1, 6
- L-phenylalanine degradation III: 1, 6
- Carbon fixation in photosynthetic organisms: 1, 2
- O-Antigen nucleotide sugar biosynthesis: 1, 1
- L-aspartate degradation I: 1, 2
- L-aspartate biosynthesis: 1, 2
- L-glutamate degradation II: 1, 2
- L-leucine degradation IV (Stickland reaction): 1, 2
- L-leucine degradation III: 1, 2
- Biomass and maintenance functions: 1, 0
- fermentation to 2-methylbutanoate: 1, 1
- pyruvate fermentation to propanoate II (acrylate pathway): 1, 1
- sulfoacetaldehyde degradation IV: 1, 1
- L-threonine degradation IV: 1, 1
- ethanolamine utilization: 1, 1
- triethylamine degradation: 1, 1
- 2-deoxy-alpha-D-ribose 1-phosphate degradation: 1, 1
- 2-hydroxypenta-2,4-dienoate degradation: 1, 1
- acetylene degradation (anaerobic): 1, 1
- 2-aminoethylphosphonate degradation I: 1, 1
- ethanol degradation I: 1, 1
- conversion of succinate to propanoate: 1, 1
- UTP and CTP dephosphorylation II: 1, 1
- choline degradation IV: 1, 1
- glycine betaine biosynthesis III (plants): 1, 1
- choline degradation I: 1, 1
- glycine betaine biosynthesis II (Gram-positive bacteria): 1, 1
- glycine betaine biosynthesis I (Gram-negative bacteria): 1, 1
- superpathway of glycolysis, pyruvate dehydrogenase, TCA, and glyoxylate bypass: 1, 6
- pyruvate fermentation to acetate II: 1, 6
- D-serine metabolism: 1, 1
- vancomycin resistance II: 1, 1
- D-sorbitol biosynthesis I: 1, 2
- sucrose degradation III (sucrose invertase): 1, 2
- sucrose biosynthesis III: 1, 2
- ophthalmate biosynthesis: 1, 2

Biomass reaction biomass_auto_100: 0.057073 acetate + 0.155931 L-arginine + 0.00071377 D-Glucose + 0.00563493 D-Galactose + 0.00014589 D-Mannose + 0.00085404 9'-cis-neoxanthin + 0.00046584 zeaxanthin + 0.0417064 L-cysteine + 0.00729136 dATP + 0.0128861 dGTP + 0.214242 glycine + 0.0713559 GTP + 0.0506023 L-histidine + 0.0628043 L-isoleucine + 0.381651 L-alanine + 0.110787 L-aspartate + 0.0782272 L-lysine + 0.0317634 Lipid + 0.154347 L-proline + 0.163316 L-serine + 0.00988739 sucrose + 0.107959 L-threonine + 0.0352377 L-tryptophan + 0.00729944 dTTP + 0.0475059 L-tyrosine + 0.0404201 UTP + 10.7674 H2O + 10.8078 ATP + 0.139804 L-glutamine + 0.145787 L-glutamate + 0.153276 L-valine + 0.0471998 L-methionine + 0.0715349 CTP + 0.0656243 L-phenylalanine + 0.00217393 beta-carotene + 0.0129184 dCTP + 0.0509342 L-asparagine + 0.0417977 chlorophyll a + 0.249455 L-leucine + 0.0007764 alpha-carotene + 0.00054348 violaxanthin + 0.00015528 antheraxanthin + 0.00194101 lutein + 1.68088 Starch + 0.0193994 chlorophyll b => 10.7674 phosphate + 10.7674 H+ + 10.7674 ADP

Biomass reaction biomass_auto_3k: 0.057073 acetate + 0.219993 L-arginine + 0.00145728 D-Glucose + 0.0085223 D-Galactose + 0.00046671 D-Mannose + 0.00085404 9'-cis-neoxanthin + 0.00046584 zeaxanthin + 0.058841 L-cysteine + 0.0020036 dATP + 0.00354099 dGTP + 0.302261 glycine + 0.0563374 GTP + 0.0713917 L-histidine + 0.0886067 L-isoleucine + 0.538449 L-alanine + 0.156302 L-aspartate + 0.110366 L-lysine + 0.0317634 Lipid + 0.217758 L-proline + 0.230413 L-serine + 0.0103245 sucrose + 0.152313 L-threonine + 0.0497148 L-tryptophan + 0.00200582 dTTP + 0.0670232 L-tyrosine + 0.0319127 UTP + 15.072 H2O + 15.1039 ATP + 0.197242 L-glutamine + 0.205682 L-glutamate + 0.216247 L-valine + 0.0665913 L-methionine + 0.0564787 CTP + 0.0925853 L-phenylalanine + 0.00217393 beta-carotene + 0.00354987 dCTP + 0.07186 L-asparagine + 0.0206542 chlorophyll a + 0.351941 L-leucine + 0.0007764 alpha-carotene + 0.00054348 violaxanthin + 0.00015528 antheraxanthin + 0.00194101 lutein + 1.36935 Starch + 0.0045615 chlorophyll b => 15.072 phosphate + 15.072 H+ + 15.072 ADP